MapMan bin: Protein translocation > chloroplast > outer envelope insertion system
Species: Arabidopsis thaliana
Database: MapMan bin assignment (MapMan store resource 532)
Identifier: 23.1.1
Parent bin: Protein translocation > chloroplast
Child terms with annotated genes: Protein translocation > chloroplast > outer envelope insertion system > chaperone (AKR2) (2)

Protein translocation > chloroplast > outer envelope insertion system > chaperone (AKR2) (2):
AKR2 AKR2B
